Riboflavin biosynthesis in Acetobacter syzygii

Class: Cofactor biosynthesis. Proteins placed by automatic annotation (unreviewed entries).

Sub-pathway: 2-hydroxy-3-oxobutyl phosphate from D-ribulose 5-phosphate
Step 1 of 1: 3,4-dihydroxy-2-butanone-4-phosphate synthase (EC 4.1.99.12); GTP cyclohydrolase II (EC 3.5.4.25). Genes: ribB (B9K05_04170, A0A270BQC4)
  D-ribulose 5-phosphate = (2S)-2-hydroxy-3-oxobutyl phosphate + formate + H(+) [RHEA:18457]
  GTP + 4 H2O = 2,5-diamino-6-hydroxy-4-(5-phosphoribosylamino)-pyrimidine + formate + 2 phosphate + 3 H(+) [RHEA:23704]

Sub-pathway: riboflavin from 2-hydroxy-3-oxobutyl phosphate and 5-amino-6-(D-ribitylamino)uracil
Step 1 of 2: 6,7-dimethyl-8-ribityllumazine synthase (EC 2.5.1.78). Genes: ribH (B9K05_04165, A0A270BQD4)
  (2S)-2-hydroxy-3-oxobutyl phosphate + 5-amino-6-(D-ribitylamino)uracil = 6,7-dimethyl-8-(1-D-ribityl)lumazine + phosphate + 2 H2O + H(+) [RHEA:26152]

Not placed at a step:
Other members. Genes: B9K05_04180 (A0A270BQX3)
